A KEGG organism pathway
Organism: Streptomyces lunaelactis (Prokaryotes > Bacteria > Actinomycetota > Streptomyces)
Derived from the reference map by orthology, which does not show that the pathway is active here.

Reaction sequence 1:
1) D-Fructose 6-phosphate <=> D-Mannose 6-phosphate. D-Mannose 6-phosphate <=> D-Fructose 6-phosphate (R00772, EC 5.3.1.8). Catalysed by mannose-6-phosphate isomerase: manA (SLUN_15445).
2) D-Mannose 6-phosphate <=> D-Mannose 1-phosphate (R01818, EC 5.4.2.8). Catalysed by phosphomannomutase: SLUN_15460, SLUN_24935; mannose-1-phosphate guanylyltransferase / phosphomannomutase: SLUN_06110.
3) D-Mannose 1-phosphate => GDP-mannose. GTP + D-Mannose 1-phosphate <=> Diphosphate + GDP-mannose (R00885, EC 2.7.7.13). Catalysed by mannose-1-phosphate guanylyltransferase: SLUN_15515; mannose-1-phosphate guanylyltransferase / phosphomannomutase: SLUN_06110.

Further reactions:
- D-Fructose => D-Fructose 6-phosphate. ATP + D-Fructose <=> ADP + D-Fructose 6-phosphate (R00760, EC 2.7.1.4). Catalysed by fructokinase: SLUN_09390, SLUN_34700.
- D-Fructose 6-phosphate => D-Fructose 1,6-bisphosphate. ATP + D-Fructose 6-phosphate <=> ADP + D-Fructose 1,6-bisphosphate (R00756, EC 2.7.1.11). Catalysed by ATP-dependent phosphofructokinase / diphosphate-dependent phosphofructokinase: SLUN_05495, SLUN_10400, SLUN_27375.
- D-Fructose 1,6-bisphosphate => D-Fructose 6-phosphate. D-Fructose 1,6-bisphosphate + H2O <=> D-Fructose 6-phosphate + Orthophosphate (R00762, EC 3.1.3.11). Catalysed by fructose-1,6-bisphosphatase II: glpX (SLUN_25710).
- D-Fructose 6-phosphate <=> D-Fructose 1,6-bisphosphate. Diphosphate + D-Fructose 6-phosphate <=> Orthophosphate + D-Fructose 1,6-bisphosphate (R00764, EC 2.7.1.90). Catalysed by ATP-dependent phosphofructokinase / diphosphate-dependent phosphofructokinase: SLUN_05495, SLUN_10400, SLUN_27375.
- D-Fructose 1,6-bisphosphate <=> D-Glyceraldehyde 3-phosphate. D-Fructose 1,6-bisphosphate <=> Glycerone phosphate + D-Glyceraldehyde 3-phosphate (R01068, EC 4.1.2.13). Catalysed by fructose-bisphosphate aldolase, class II: SLUN_17975, SLUN_21475.
- D-Glyceraldehyde 3-phosphate <=> Glycerone phosphate (R01015, EC 5.3.1.1). Catalysed by triosephosphate isomerase (TIM): SLUN_09340.
- D-Fructose 1-phosphate <=> Glycerone phosphate + D-Glyceraldehyde (R02568, EC 4.1.2.13). Catalysed by fructose-bisphosphate aldolase, class II: SLUN_17975, SLUN_21475.
- GDP-mannose => GDP-D-mannuronate. GDP-mannose + H2O + 2 NAD+ <=> GDP-D-mannuronate + 2 NADH + 2 H+ (R00880, EC 1.1.1.132). Catalysed by GDP-mannose 6-dehydrogenase: SLUN_34570.
- L-Rhamnose <=> L-Rhamnulose (R02437, EC 5.3.1.14). Catalysed by L-rhamnose isomerase / sugar isomerase: rhaI (SLUN_03610).
- L-Rhamnulose => L-Rhamnulose 1-phosphate. ATP + L-Rhamnulose <=> ADP + L-Rhamnulose 1-phosphate (R03014, EC 2.7.1.5). Catalysed by rhamnulokinase: SLUN_03600.
- alpha-D-Glucose <=> D-Fructose (R00878, EC 5.3.1.5). Catalysed by xylose isomerase: xylA (SLUN_33300).
- L-Fuculose 1-phosphate => (S)-Lactaldehyde + Glycerone phosphate. L-Fuculose 1-phosphate <=> Glycerone phosphate + (S)-Lactaldehyde (R02262, EC 4.1.2.17). Catalysed by L-fuculose-phosphate aldolase: SLUN_08910.
- D-Allose 6-phosphate <=> D-Allulose 6-phosphate (R09030, EC 5.3.1.6). Catalysed by ribose 5-phosphate isomerase B: SLUN_13385.
- D-Mannitol 1-phosphate <=> Mannitol. D-Mannitol 1-phosphate + H2O <=> Mannitol + Orthophosphate (R02167, EC 3.1.3.22). Catalysed by mannitol-1-/sugar-/sorbitol-6-phosphatase: SLUN_11620.

Name of this pathway: Fructose and mannose metabolism - Streptomyces lunaelactis
KEGG pathway slk00051
Class: Metabolism > Carbohydrate metabolism

Modules complete in this genome:
- GDP-Man biosynthesis, Fru-6P => GDP-Man (M01000)
